Aminoacyl-tRNA biosynthesis - Leisingera sp. NJS204
KEGG pathway lej00970
Organism: Leisingera sp. NJS204 (Prokaryotes > Bacteria > Alphaproteobacteria > Leisingera)
Projected from a reference pathway through KEGG orthologs, so not all of it need apply to this organism.
Class: Genetic Information Processing > Translation

## Reactions
* L-Tyrosine => L-Tyrosyl-tRNA(Tyr). ATP + L-Tyrosine + tRNA(Tyr) <=> AMP + Diphosphate + L-Tyrosyl-tRNA(Tyr) (R02918, EC 6.1.1.1). Catalysed by tyrosyl-tRNA synthetase: ETW24_11590.
* L-Alanine => L-Alanyl-tRNA. ATP + L-Alanine + tRNA(Ala) <=> AMP + Diphosphate + L-Alanyl-tRNA (R03038, EC 6.1.1.7). Catalysed by alanyl-tRNA synthetase: alaS (ETW24_09460).
* L-Arginine => L-Arginyl-tRNA(Arg). ATP + L-Arginine + tRNA(Arg) <=> AMP + Diphosphate + L-Arginyl-tRNA(Arg) (R03646, EC 6.1.1.19). Catalysed by arginyl-tRNA synthetase: ETW24_11700.
* L-Asparaginyl-tRNA(Asn) => L-Aspartyl-tRNA(Asn). L-Asparaginyl-tRNA(Asn) + L-Glutamate + Orthophosphate + ADP <=> L-Aspartyl-tRNA(Asn) + L-Glutamine + ATP + H2O (R04212, EC 6.3.5.6). Catalysed by aspartyl-tRNA(Asn)/glutamyl-tRNA(Gln) amidotransferase subunit A: gatA (ETW24_07105), ETW24_18710; aspartyl-tRNA(Asn)/glutamyl-tRNA(Gln) amidotransferase subunit B: gatB (ETW24_13060); aspartyl-tRNA(Asn)/glutamyl-tRNA(Gln) amidotransferase subunit C: gatC (ETW24_07100).
* L-Cysteine => L-Cysteinyl-tRNA(Cys). ATP + L-Cysteine + tRNA(Cys) <=> AMP + Diphosphate + L-Cysteinyl-tRNA(Cys) (R03650, EC 6.1.1.16). Catalysed by cysteinyl-tRNA synthetase: ETW24_09740.
* Glutaminyl-tRNA => L-Glutamyl-tRNA(Gln). Glutaminyl-tRNA + L-Glutamate + Orthophosphate + ADP <=> L-Glutamyl-tRNA(Gln) + L-Glutamine + ATP + H2O (R03905, EC 6.3.5.7). Catalysed by aspartyl-tRNA(Asn)/glutamyl-tRNA(Gln) amidotransferase subunit A: gatA, ETW24_18710; aspartyl-tRNA(Asn)/glutamyl-tRNA(Gln) amidotransferase subunit B: gatB; aspartyl-tRNA(Asn)/glutamyl-tRNA(Gln) amidotransferase subunit C: gatC.
* Glycine => Glycyl-tRNA(Gly). ATP + Glycine + tRNA(Gly) <=> AMP + Diphosphate + Glycyl-tRNA(Gly) (R03654, EC 6.1.1.14). Catalysed by glycyl-tRNA synthetase alpha chain: ETW24_14425; glycyl-tRNA synthetase beta chain: ETW24_14410.
* L-Histidine => L-Histidyl-tRNA(His). ATP + L-Histidine + tRNA(His) <=> AMP + Diphosphate + L-Histidyl-tRNA(His) (R03655, EC 6.1.1.21). Catalysed by histidyl-tRNA synthetase: ETW24_05355.
* L-Isoleucine => L-Isoleucyl-tRNA(Ile). ATP + L-Isoleucine + tRNA(Ile) <=> AMP + Diphosphate + L-Isoleucyl-tRNA(Ile) (R03656, EC 6.1.1.5). Catalysed by isoleucyl-tRNA synthetase: ETW24_14850.
* L-Leucine => L-Leucyl-tRNA. ATP + L-Leucine + tRNA(Leu) <=> AMP + Diphosphate + L-Leucyl-tRNA (R03657, EC 6.1.1.4). Catalysed by leucyl-tRNA synthetase: ETW24_18775.
* L-Lysine => L-Lysyl-tRNA. ATP + L-Lysine + tRNA(Lys) <=> AMP + Diphosphate + L-Lysyl-tRNA (R03658, EC 6.1.1.6). Catalysed by lysyl-tRNA synthetase, class I: ETW24_02175.
* L-Methionine => L-Methionyl-tRNA. ATP + L-Methionine + tRNA(Met) <=> AMP + Diphosphate + L-Methionyl-tRNA (R03659, EC 6.1.1.10). Catalysed by methionyl-tRNA synthetase: ETW24_14010.
* L-Methionyl-tRNA + 10-Formyltetrahydrofolate <=> Tetrahydrofolate + N-Formylmethionyl-tRNA (R03940, EC 2.1.2.9). Catalysed by methionyl-tRNA formyltransferase: ETW24_22275, ETW24_00680.
* L-Phenylalanine => L-Phenylalanyl-tRNA(Phe). ATP + L-Phenylalanine + tRNA(Phe) <=> AMP + Diphosphate + L-Phenylalanyl-tRNA(Phe) (R03660, EC 6.1.1.20). Catalysed by phenylalanyl-tRNA synthetase alpha chain: ETW24_03190; phenylalanyl-tRNA synthetase beta chain: ETW24_03200.
* L-Proline => L-Prolyl-tRNA(Pro). ATP + L-Proline + tRNA(Pro) <=> AMP + Diphosphate + L-Prolyl-tRNA(Pro) (R03661, EC 6.1.1.15). Catalysed by prolyl-tRNA synthetase: ETW24_07435.
* L-Serine => L-Seryl-tRNA(Ser). ATP + L-Serine + tRNA(Ser) <=> AMP + Diphosphate + L-Seryl-tRNA(Ser) (R03662, EC 6.1.1.11). Catalysed by seryl-tRNA synthetase: ETW24_10850.
* L-Threonine => L-Threonyl-tRNA(Thr). ATP + L-Threonine + tRNA(Thr) <=> AMP + Diphosphate + L-Threonyl-tRNA(Thr) (R03663, EC 6.1.1.3). Catalysed by threonyl-tRNA synthetase: thrS (ETW24_12070).
* L-Tryptophan => L-Tryptophanyl-tRNA(Trp). ATP + L-Tryptophan + tRNA(Trp) <=> AMP + Diphosphate + L-Tryptophanyl-tRNA(Trp) (R03664, EC 6.1.1.2). Catalysed by tryptophanyl-tRNA synthetase: trpS (ETW24_01885).
* L-Valine => L-Valyl-tRNA(Val). ATP + L-Valine + tRNA(Val) <=> AMP + Diphosphate + L-Valyl-tRNA(Val) (R03665, EC 6.1.1.9). Catalysed by valyl-tRNA synthetase: ETW24_11930.
* L-Aspartate => L-Aspartyl-tRNA(Asp). tRNA(Asp) + L-Aspartate + ATP <=> L-Aspartyl-tRNA(Asp) + Diphosphate + AMP (R05577, EC 6.1.1.12). Catalysed by aspartyl-tRNA synthetase: aspS (ETW24_06250).
* L-Glutamate => L-Glutamyl-tRNA(Glu). tRNA(Glu) + L-Glutamate + ATP <=> L-Glutamyl-tRNA(Glu) + Diphosphate + AMP (R05578, EC 6.1.1.17). Catalysed by glutamyl-tRNA synthetase: ETW24_10130, ETW24_02065.
* L-Serine => L-Seryl-tRNA(Sec). ATP + L-Serine + tRNA(Sec) <=> AMP + Diphosphate + L-Seryl-tRNA(Sec) (R08218, EC 6.1.1.11). Catalysed by seryl-tRNA synthetase: ETW24_10850.

## Other genes on the map
* ETW24_01390: tRNA-Ala [K14218]
* ETW24_00340: tRNA-Ala [K14218]
* ETW24_02470: tRNA-Ala [K14218]
* ETW24_04620: tRNA-Ala [K14218]
* ETW24_03010: tRNA-Ala [K14218]
* ETW24_01175: tRNA-Arg [K14219]
* ETW24_02130: tRNA-Arg [K14219]
* ETW24_19155: tRNA-Arg [K14219]
* ETW24_09575: tRNA-Arg [K14219]
* ETW24_17125: tRNA-Arg [K14219]
* ETW24_11330: tRNA-Asn [K14220]
* ETW24_11340: tRNA-Asn [K14220]
* ETW24_12210: tRNA-Asp [K14221]
* ETW24_12205: tRNA-Asp [K14221]
* ETW24_12215: tRNA-Asp [K14221]
* ETW24_06965: tRNA-Cys [K14222]
* ETW24_15190: tRNA-Gln [K14223]
* ETW24_13860: tRNA-Glu [K14224]
* ETW24_13865: tRNA-Glu [K14224]
* ETW24_13280: tRNA-Gly [K14225]
* ETW24_09420: tRNA-Gly [K14225]
* ETW24_13300: tRNA-Gly [K14225]
* ETW24_13305: tRNA-Gly [K14225]
* ETW24_06975: tRNA-Gly [K14225]
* ETW24_13640: tRNA-His [K14226]
* ETW24_01395: tRNA-Ile [K14227]
* ETW24_00345: tRNA-Ile [K14227]
* ETW24_04625: tRNA-Ile [K14227]
* ETW24_02475: tRNA-Ile [K14227]
* ETW24_20160: tRNA-Leu [K14228]
* ETW24_14275: tRNA-Leu [K14228]
* ETW24_10680: tRNA-Leu [K14228]
* ETW24_19550: tRNA-Leu [K14228]
* ETW24_09815: tRNA-Leu [K14228]
* ETW24_20200: tRNA-Leu [K14228]
* ETW24_11835: tRNA-Leu [K14228]
* ETW24_20345: tRNA-Lys [K14229]
* ETW24_11300: tRNA-Met [K14230]
* ETW24_01410: tRNA-Met [K14230]
* ETW24_02490: tRNA-Met [K14230]
* ETW24_01845: tRNA-Met [K14230]
* ETW24_04640: tRNA-Met [K14230]
* ETW24_00360: tRNA-Met [K14230]
* ETW24_17640: tRNA-Phe [K14231]
* ETW24_17040: tRNA-Pro [K14232]
* ETW24_10035: tRNA-Pro [K14232]
* ETW24_11655: tRNA-Pro [K14232]
* ETW24_15765: tRNA-Ser [K14233]
* ETW24_09940: tRNA-Ser [K14233]
* ETW24_11055: tRNA-Ser [K14233]
* ETW24_14170: tRNA-Ser [K14233]
* ETW24_13495: tRNA-Thr [K14234]
* ETW24_17720: tRNA-Thr [K14234]
* ETW24_20180: tRNA-Thr [K14234]
* ETW24_00925: tRNA-Trp [K14235]
* ETW24_12230: tRNA-Val [K14237]
* ETW24_12220: tRNA-Val [K14237]
* ETW24_00275: tRNA-Val [K14237]
